Hopanoid biosynthesis in Roseospira goensis

Class: Secondary metabolite biosynthesis. Proteins placed by automatic annotation (unreviewed entries).

Other members. Genes: GGD88_002729 (A0A7W6S153)
